AGORA2 Lactobacillus sanfranciscensis DSM 20451: Alanine and aspartate metabolism
Organism: Lactobacillus sanfranciscensis DSM 20451
5 reactions and 6 genes.
Reactions are grouped by the subsystem they have in other AGORA2 strains.

1. Alanine Racemase (ALAR), EC 5.1.1.1
   L-alanine <=> D-alanine  (cytoplasm)
   Genes: FD36_RS03390

2. D-alanine--D-alanine ligase (EC 6.3.2.4) (ALAALA)
   2 D-alanine + ATP => ADP + D-Alanyl-D-alanine + H+ + phosphate  (cytoplasm)

3. Argininosuccinate Lyase (ARGSL), EC 4.3.2.1
   N(omega)-(L-Arginino)succinate <=> L-arginine + Fumarate  (cytoplasm)
   Genes: FD36_RS04530

4. L-Asparagine Amidohydrolase / Cyanoamino Acid Metabolism / Nitrogen Metabolism Ec:3.5.1.1 Ec:3.5.1.38 (r0127)
   L-asparagine + H2O => L-aspartate + Ammonium  (cytoplasm)
   Genes: FD36_RS01745

5. Aspartate Transaminase (ASPTA), EC 2.6.1.1
   2-Oxoglutarate + L-aspartate <=> L-glutamate + Oxaloacetate  (cytoplasm)
   Genes: FD36_RS05550 or FD36_RS05445 or FD36_RS02965

Genes: FD36_RS03390, FD36_RS04530, FD36_RS05550, FD36_RS05445, FD36_RS02965, FD36_RS01745